# Protein translocation > chloroplast > outer envelope TOC translocation system > translocation channel (Toc75-III)

Organism: Lonicera japonica
Source: MapMan bin assignment (PLAZA 5.0)

Genes assigned to this bin (2):
- Lj2A1068G37
- Lj2C969T9

Identifier: 23.1.2.1
Parent bin: Protein translocation > chloroplast > outer envelope TOC translocation system
